Aminosugar metabolism in Lachnospiraceae nov ERR1203964
Subsystem of AGORA2 Lachnospiraceae nov ERR1203964, a genome-scale metabolic model of Lachnospiraceae nov ERR1203964, version 2.01. It holds 14 reactions and 21 genes.
Reactions are grouped by the subsystem they have in other AGORA2 strains.

1. N-Acetylglucosamine-6-Phosphate Deacetylase, EC 3.5.1.25
   N-acetyl-D-glucosamine 6-phosphate(2-) + H2O => Acetate + D-Glucosamine 6-phosphate  (cytoplasm)
   Genes: ERR1203964.contigs.RAST.CDS.3244
   Rhea 22939; KEGG R02059; MetaNetX MNXR95528

2. Glucosamine-6-Phosphate Deaminase, EC 3.5.99.6
   D-Glucosamine 6-phosphate + H2O => D-Fructose 6-phosphate + Ammonium  (cytoplasm)
   Genes: ERR1203964.contigs.RAST.CDS.3245
   Rhea 12175; KEGG R00765; MetaNetX MNXR99905

3. Glutamine-Fructose-6-Phosphate Transaminase, EC 2.6.1.16
   D-Fructose 6-phosphate + L-glutamine => D-Glucosamine 6-phosphate + L-glutamate  (cytoplasm)
   Genes: ERR1203964.contigs.RAST.CDS.1709 or ERR1203964.contigs.RAST.CDS.1925
   MetaNetX MNXR100107

4. Hexosaminidase, EC 3.2.1.52
   N,N-diacetylchitobiose + H2O <=> 2 N-acetyl-D-glucosamine  (cytoplasm)
   Genes: ERR1203964.contigs.RAST.CDS.885 or ERR1203964.contigs.RAST.CDS.3590 or ERR1203964.contigs.RAST.CDS.3884
   MetaNetX MNXR5635

5. N-Acetylglucosamine 2-Epimerase, EC 5.1.3.8
   N-acetyl-D-glucosamine <=> N-acetyl-D-mannosamine  (cytoplasm)
   Genes: ERR1203964.contigs.RAST.CDS.2274
   KEGG R01207; MetaNetX MNXR95247

6. N-acetylneuraminate synthase, EC 2.5.1.56, 4.1.3.19
   N-acetyl-D-mannosamine + H2O + Phosphoenolpyruvate => N-acetylneuraminate + phosphate  (cytoplasm)
   Genes: ERR1203964.contigs.RAST.CDS.1738 or ERR1203964.contigs.RAST.CDS.1069
   MetaNetX MNXR26433

7. CMP Sialic Acid Synthase, EC 2.7.7.43
   N-acetylneuraminate + CTP => CMP-N-acetyl-beta-neuraminate(2-) + Diphosphate  (cytoplasm)
   Genes: ERR1203964.contigs.RAST.CDS.1742 or ERR1203964.contigs.RAST.CDS.1781
   MetaNetX MNXR68555

8. CDPglucose 4,6-hydro-lyase, EC 4.2.1.45
   CDPglucose => CDP-4-dehydro-6-deoxy-D-glucose + H2O  (cytoplasm)
   Genes: ERR1203964.contigs.RAST.CDS.1086
   MetaNetX MNXR15051

9. UDP-N-Acetylglucosamine Diphosphorylase, EC 2.7.7.23
   N-Acetyl-D-glucosamine 1-phosphate + H+ + UTP => Diphosphate + UDP-N-acetyl-alpha-D-glucosamine(2-)  (cytoplasm)
   Genes: (ERR1203964.contigs.RAST.CDS.3842 and unknown gene) or ERR1203964.contigs.RAST.CDS.2062
   MetaNetX MNXR105033

10. UDP-N-acetylglucosamine 2-epimerase, EC 5.1.3.14
   UDP-N-acetyl-alpha-D-glucosamine(2-) <=> UDP-N-acetyl-D-mannosamine  (cytoplasm)
   MetaNetX MNXR55976

11. beta-1,4-N-acetylmannosaminyltransferase, EC 2.4.1.187
   UDP-N-acetyl-D-mannosamine + Undecaprenyl diphospho N-acetyl-glucosamine <=> N-Acetyl-beta-D-mannosaminyl-1,4-N-acetyl-D- glucosaminyldiphosphoundecaprenol + H+ + UDP  (cytoplasm)
   MetaNetX MNXR71097

12. UDP-N-Acetylglucosamine 4-Epimerase, EC 5.1.3.7
   UDP-N-acetyl-alpha-D-glucosamine(2-) <=> UDP-N-acetyl-D-galactosamine(2-)  (cytoplasm)
   Genes: ERR1203964.contigs.RAST.CDS.2449 or ERR1203964.contigs.RAST.CDS.1083 or ERR1203964.contigs.RAST.CDS.2061
   MetaNetX MNXR55978

13. UDP-N-acetylglucosamine 1-carboxyvinyltransferase (EC 2.5.1.7)
   Phosphoenolpyruvate + UDP-N-acetyl-alpha-D-glucosamine(2-) <=> phosphate + UDP-N-acetyl-3-O-(1-carboxyvinyl)-D-glucosamine  (cytoplasm)
   Genes: ERR1203964.contigs.RAST.CDS.3377 or ERR1203964.contigs.RAST.CDS.3758
   MetaNetX MNXR55980

14. UDPgalactopyranose mutase, EC 5.4.99.9
   UDP-D-galactose(2-) => UDP-D-galacto-1,4-furanose  (cytoplasm)
   Genes: ERR1203964.contigs.RAST.CDS.2984
   MetaNetX MNXR55999

Genes: ERR1203964.contigs.RAST.CDS.2274, ERR1203964.contigs.RAST.CDS.1738, ERR1203964.contigs.RAST.CDS.1069, ERR1203964.contigs.RAST.CDS.3244, ERR1203964.contigs.RAST.CDS.885, ERR1203964.contigs.RAST.CDS.3590, ERR1203964.contigs.RAST.CDS.3884, ERR1203964.contigs.RAST.CDS.1086, ERR1203964.contigs.RAST.CDS.1742, ERR1203964.contigs.RAST.CDS.1781, ERR1203964.contigs.RAST.CDS.3245, ERR1203964.contigs.RAST.CDS.1709, ERR1203964.contigs.RAST.CDS.1925, ERR1203964.contigs.RAST.CDS.2449, ERR1203964.contigs.RAST.CDS.1083, ERR1203964.contigs.RAST.CDS.2061, ERR1203964.contigs.RAST.CDS.3377, ERR1203964.contigs.RAST.CDS.3758, ERR1203964.contigs.RAST.CDS.3842, ERR1203964.contigs.RAST.CDS.2062, ERR1203964.contigs.RAST.CDS.2984